Mureine biosynthesis in Melissococcus plutonius S1

Genome GCF_000747585.1 (Bacilli); 11 of 11 orthologous groups present.

- MurA, UDP-N-acetylglucosamine enolpyruvyl transferase (COG0766; EC 2.5.1.7): MEPL_RS05715 (WP_013774094.1, 432 aa), MEPL_RS07075 (WP_013774426.1, 434 aa)
- MurB, UDP-N-acetylmuramate dehydrogenase (COG0812; 1.3.1.98): MEPL_RS07990 (WP_013774627.1, 302 aa)
- MurC, UDP-N-acetylmuramate-alanine ligase (COG0773; EC 6.3.2.8): MEPL_RS05730 (WP_013774097.1, 446 aa)
- MurD, UDP-N-acetylmuramoylalanine-D-glutamate ligase (COG0771; EC 6.3.2.9): MEPL_RS03400 (WP_013773675.1, 455 aa)
- MurE, UDP-N-acetylmuramyl tripeptide synthase (COG0769; EC 6.3.2.13): MEPL_RS07015 (WP_048589952.1, 452 aa), MEPL_RS07750 (WP_048589986.1, 510 aa)
- MurF, UDP-N-acetylmuramyl pentapeptide synthase (COG0770; EC 6.3.2.10): MEPL_RS07445 (WP_048589969.1, 461 aa)
- Rfe, UDP-N-acetylmuramyl pentapeptide phosphotransferase/UDP-N-acetylglucosamine-1-phosphate transferase (COG0472; EC 2.7.8.13): MEPL_RS03395 (WP_048589738.1, 321 aa), MEPL_RS03530 (WP_013773701.1, 384 aa)
- MurG, UDP-N-acetylglucosamine:LPS N-acetylglucosamine transferase (COG0707; EC 2.4.1.227): MEPL_RS03405 (WP_048589739.1, 361 aa)
- MurI, Glutamate racemase (COG0796; EC 5.1.1.3): MEPL_RS04465 (WP_013773900.1, 273 aa)
- DdlA, D-alanine-D-alanine ligase (COG1181; EC 6.3.2.4): MEPL_RS01415 (WP_013773229.1, 757 aa), MEPL_RS07450 (WP_013774509.1, 356 aa)
- Alr, Alanine racemase (COG0787; EC 5.1.1.1): MEPL_RS07430 (WP_013774505.1, 372 aa)
